Glycine biosynthesis in Giesbergeria anulus

Class: Amino-acid biosynthesis. Proteins placed by automatic annotation (unreviewed entries).

Sub-pathway: glycine from L-serine
Step 1 of 1: glycine hydroxymethyltransferase (EC 2.1.2.1). Genes: glyA (SAMN02982919_00663, A0A1H9FXD3)
  (6R)-5,10-methylene-5,6,7,8-tetrahydrofolate + glycine + H2O = (6S)-5,6,7,8-tetrahydrofolate + L-serine [RHEA:15481]
